Organism: Massilia oculi. Proteins placed by automatic annotation (unreviewed entries).

Sub-pathway: isopentenyl diphosphate from 1-deoxy-D-xylulose 5-phosphate
Step 1 of 6: 1-deoxy-D-xylulose-5-phosphate reductoisomerase (EC 1.1.1.267). Genes: dxr (DIR46_24430, A0A2S2DPK4)
  2-C-methyl-D-erythritol 4-phosphate + NADP(+) = 1-deoxy-D-xylulose 5-phosphate + NADPH + H(+) [RHEA:13717]
Step 2 of 6: 2-C-methyl-D-erythritol 4-phosphate cytidylyltransferase (EC 2.7.7.60). Genes: ispD (DIR46_21610, A0A2S2DN71)
  2-C-methyl-D-erythritol 4-phosphate + CTP + H(+) = 4-CDP-2-C-methyl-D-erythritol + diphosphate [RHEA:13429]
Step 3 of 6: 4-(cytidine 5'-diphospho)-2-C-methyl-D-erythritol kinase (EC 2.7.1.148). Genes: ispE (DIR46_11605, A0A2S2DJG4)
  4-CDP-2-C-methyl-D-erythritol + ATP = 4-CDP-2-C-methyl-D-erythritol 2-phosphate + ADP + H(+) [RHEA:18437]
Step 4 of 6: 2-C-methyl-D-erythritol 2,4-cyclodiphosphate synthase (EC 4.6.1.12). Genes: ispF (DIR46_21615, A0A2S2DN85)
  4-CDP-2-C-methyl-D-erythritol 2-phosphate = 2-C-methyl-D-erythritol 2,4-cyclic diphosphate + CMP [RHEA:23864]
Step 5 of 6: (E)-4-hydroxy-3-methylbut-2-enyl-diphosphate synthase (flavodoxin) (EC 1.17.7.3). Genes: ispG (DIR46_20960, A0A2S2DMQ3)
  (2E)-4-hydroxy-3-methylbut-2-enyl diphosphate + oxidized [flavodoxin] + H2O + 2 H(+) = 2-C-methyl-D-erythritol 2,4-cyclic diphosphate + reduced [flavodoxin] [RHEA:43604]
Step 6 of 6: 4-hydroxy-3-methylbut-2-enyl diphosphate reductase (EC 1.17.7.4). Genes: ispH (DIR46_18855, A0A2S2DLP2)
  isopentenyl diphosphate + 2 oxidized [2Fe-2S]-[ferredoxin] + H2O = (2E)-4-hydroxy-3-methylbut-2-enyl diphosphate + 2 reduced [2Fe-2S]-[ferredoxin] + 2 H(+) [RHEA:24488]
  dimethylallyl diphosphate + 2 oxidized [2Fe-2S]-[ferredoxin] + H2O = (2E)-4-hydroxy-3-methylbut-2-enyl diphosphate + 2 reduced [2Fe-2S]-[ferredoxin] + 2 H(+) [RHEA:24825]

Pathway: isopentenyl diphosphate biosynthesis via DXP pathway (isoprenoid biosynthesis) in Massilia oculi.
